tRNA modification in Polymorphobacter megasporae PAMC 29362

Genome GCF_018982885.2 (Alphaproteobacteria); 37 of 67 orthologous groups present.

- DusA, tRNA-dihydrouridine synthase (COG0042; EC 1.3.1.91): KTC28_RS13920 (WP_216707736.1, 339 aa)
  (1) 5,6-dihydrouridine(20) in tRNA + NADP(+) = uridine(20) in tRNA + NADPH + H(+). (2) 5,6-dihydrouridine(20) in tRNA + NAD(+) = uridine(20) in tRNA + NADH + H(+)
- MiaA, tRNA A37 N6-isopentenylltransferase MiaA (COG0324; EC 2.5.1.75): KTC28_RS12385 (WP_255601983.1, 282 aa)
  adenosine(37) in tRNA + dimethylallyl diphosphate = N(6)-dimethylallyladenosine(37) in tRNA + diphosphate
- MiaB, tRNA A37 methylthiotransferase MiaB (COG0621; EC 2.8.4.3): KTC28_RS05305 (WP_255602414.1, 423 aa), KTC28_RS09450 (WP_255601878.1, 442 aa), KTC28_RS18085 (WP_216709107.1, 460 aa)
  N(6)-dimethylallyladenosine(37) in tRNA + (sulfur carrier)-SH + AH2 + 2 S-adenosyl-L-methionine = 2-methylsulfanyl-N(6)-dimethylallyladenosine(37) in tRNA + (sulfur carrier)-H + 5'-deoxyadenosine + L-methionine + A + S-adenosyl-L-homocysteine + 2 H(+)
- TsaB, tRNA A37 threonylcarbamoyladenosine modification protein TsaB (COG1214): KTC28_RS02975 (WP_216709805.1, 198 aa)
- TsaC, tRNA A37 threonylcarbamoyladenosine synthetase subunit TsaC/SUA5/YrdC (COG0009; EC 2.7.7.87): KTC28_RS00160 (WP_216709342.1, 306 aa)
  L-threonine + hydrogencarbonate + ATP = L-threonylcarbamoyladenylate + diphosphate + H2O
- TsaD, tRNA A37 threonylcarbamoyltransferase TsaD (COG0533; EC 2.3.1.234): KTC28_RS04000 (WP_255602258.1, 351 aa)
  L-threonylcarbamoyladenylate + adenosine(37) in tRNA = N(6)-L-threonylcarbamoyladenosine(37) in tRNA + AMP + H(+)
- TsaE, tRNA A37 threonylcarbamoyladenosine biosynthesis protein TsaE (COG0802): KTC28_RS08580 (WP_216708878.1, 148 aa)
- Trm11, tRNA G10 N-methylase Trm11 (COG1041; EC 2.1.1.214): KTC28_RS02370 (WP_216710428.1, 446 aa), KTC28_RS02740 (WP_216709620.1, 469 aa)
  guanosine(10) in tRNA + S-adenosyl-L-methionine = N(2)-methylguanosine(10) in tRNA + S-adenosyl-L-homocysteine + H(+)
- TrmB, tRNA G46 N7-methylase TrmB (COG0220; EC 2.1.1.33): KTC28_RS08070 (WP_216708864.1, 241 aa)
  guanosine(46) in tRNA + S-adenosyl-L-methionine = N(7)-methylguanosine(46) in tRNA + S-adenosyl-L-homocysteine
- TrmD, tRNA G37 N-methylase TrmD (COG0336; EC 2.1.1.228): KTC28_RS18270 (WP_216709075.1, 245 aa)
  guanosine(37) in tRNA + S-adenosyl-L-methionine = N(1)-methylguanosine(37) in tRNA + S-adenosyl-L-homocysteine + H(+)
- MnmA, tRNA U34 2-thiouridine synthase MnmA/TrmU, contains the PP-loop ATPase domain (COG0482; EC 2.8.1.13): KTC28_RS15085 (WP_216708172.1, 379 aa)
  S-sulfanyl-L-cysteinyl-[protein] + uridine(34) in tRNA + AH2 + ATP = 2-thiouridine(34) in tRNA + L-cysteinyl-[protein] + A + AMP + diphosphate + H(+)
- MnmE, tRNA U34 5-carboxymethylaminomethyl modifying GTPase MnmE/TrmE (COG0486): KTC28_RS04145 (WP_216710282.1, 428 aa)
- MnmG, tRNA U34 5-carboxymethylaminomethyl modifying enzyme MnmG/GidA (COG0445): KTC28_RS04150 (WP_216710338.1, 616 aa)
- PcnB, tRNA nucleotidyltransferase/poly(A) polymerase (COG0617; EC 2.7.7.72): KTC28_RS13375 (WP_216707641.1, 387 aa)
  a tRNA precursor + 2 CTP + ATP = a tRNA with a 3' CCA end + 3 diphosphate
- QueA, S-adenosylmethionine:tRNA-ribosyltransferase-isomerase (queuine synthetase) (COG0809; EC 2.4.99.17): KTC28_RS15570 (WP_216708039.1, 340 aa)
  7-aminomethyl-7-carbaguanosine(34) in tRNA + S-adenosyl-L-methionine = epoxyqueuosine(34) in tRNA + adenine + L-methionine + 2 H(+)
- QueC, 7-cyano-7-deazaguanine synthase (queuosine biosynthesis) (COG0603; EC 6.3.4.20): KTC28_RS07425 (WP_216708313.1, 217 aa)
  7-carboxy-7-carbaguanine + NH4(+) + 2 ATP = 7-cyano-7-carbaguanine + 2 AMP + 2 diphosphate + 2 H(+)
- QueE, 7-carboxy-7-deazaguanine synthase NrdG/QueE (COG0602; EC:4.3.99.3): KTC28_RS07430 (WP_216708314.1, 210 aa)
  6-carboxy-5,6,7,8-tetrahydropterin + H(+) = 7-carboxy-7-carbaguanine + NH4(+)
- QueFC, NADPH-dependent 7-cyano-7-deazaguanine reductase QueF, C-terminal domain (COG0780; EC 1.7.1.13): KTC28_RS07435 (WP_216708315.1, 152 aa)
  7-aminomethyl-7-carbaguanine + 2 NADP(+) = 7-cyano-7-carbaguanine + 2 NADPH + 3 H(+)
- QueG, Epoxyqueuosine reductase QueG (queuosine biosynthesis) (COG1600; EC 1.17.99.6): KTC28_RS07945 (WP_255602368.1, 403 aa)
  epoxyqueuosine(34) in tRNA + AH2 = queuosine(34) in tRNA + A + H2O
- SpoU, tRNA G18 (ribose-2'-O)-methylase SpoU (COG0566; EC 2.1.1.34): KTC28_RS07690 (WP_216708359.1, 277 aa), KTC28_RS09120 (WP_216708613.1, 250 aa)
  guanosine(18) in tRNA + S-adenosyl-L-methionine = 2'-O-methylguanosine(18) in tRNA + S-adenosyl-L-homocysteine + H(+)
- TadA, tRNA(Arg) A34 adenosine deaminase TadA (COG0590; EC 3.5.4.33): KTC28_RS00900 (WP_216711035.1, 143 aa), KTC28_RS22155 (WP_216711617.1, 169 aa)
  adenosine(34) in tRNA + H2O + H(+) = inosine(34) in tRNA + NH4(+)
- RluF, tRNA(Tyr)-35 pseudouridylate synthase RluF (COG1187): KTC28_RS15540 (WP_255602079.1, 354 aa), KTC28_RS16510 (WP_216709921.1, 177 aa)
- Tgt, Queuine/archaeosine tRNA-ribosyltransferase (COG0343; EC 2.4.2.29): KTC28_RS17575 (WP_216709192.1, 378 aa)
  7-aminomethyl-7-carbaguanine + guanosine(34) in tRNA = 7-aminomethyl-7-carbaguanosine(34) in tRNA + guanine
- TilS, tRNA(Ile)-lysidine synthase TilS/MesJ or tRNA-C32 2-thiocytidine synthase TtcA (COG0037; EC 6.3.4.19;EC 2.8.1.-): KTC28_RS00935 (WP_216711013.1, 328 aa)
  cytidine(34) in tRNA(Ile2) + L-lysine + ATP = lysidine(34) in tRNA(Ile2) + AMP + diphosphate + H(+)
- Trm4, tRNA-C34 or C48 C5-methylase Trm4/Trm9 (COG0144; EC:2.1.1.229;EC 2.1.1.-): KTC28_RS05180 (WP_255602290.1, 425 aa), KTC28_RS14425 (WP_216707836.1, 395 aa)
  5-(carboxymethyl)uridine(34) in tRNA + S-adenosyl-L-methionine = 5-(2-methoxy-2-oxoethyl)uridine(34) in tRNA + S-adenosyl-L-homocysteine
- Trm7, tRNA-C32/G34 (ribose-2'-O)-methylase Trm7 (COG0293; EC 2.1.1.205): KTC28_RS13070 (WP_216707592.1, 263 aa)
  cytidine(32)/guanosine(34) in tRNA + 2 S-adenosyl-L-methionine = 2'-O-methylcytidine(32)/2'-O-methylguanosine(34) in tRNA + 2 S-adenosyl-L-homocysteine + 2 H(+)
- TrmA, tRNA/tmRNA/rRNA uracil-C5-methylase, TrmA/RlmC/RlmD family (COG2265; EC 2.1.1.35;EC 2.1.1.189;EC 2.1.1.190): KTC28_RS14150 (WP_255602042.1, 400 aa)
  uridine(54) in tRNA + S-adenosyl-L-methionine = 5-methyluridine(54) in tRNA + S-adenosyl-L-homocysteine + H(+); uridine(747) in 23S rRNA + S-adenosyl-L-methionine = 5-methyluridine(747) in 23S rRNA + S-adenosyl-L-homocysteine + H(+); uridine(1939) in 23S rRNA + S-adenosyl-L-methionine = 5-methyluridine(1939) in 23S rRNA + S-adenosyl-L-homocysteine + H(+)
- TrmFO, Folate-dependent tRNA-U54 methylase TrmFO/GidA (COG1206; EC 2.1.1.74): KTC28_RS14975 (WP_255602061.1, 460 aa)
  (1) uridine(54) in tRNA + (6R)-5,10-methylene-5,6,7,8-tetrahydrofolate + NADH + H(+) = 5-methyluridine(54) in tRNA + (6S)-5,6,7,8-tetrahydrofolate + NAD(+). (2) uridine(54) in tRNA + (6R)-5,10-methylene-5,6,7,8-tetrahydrofolate + NADPH + H(+) = 5-methyluridine(54) in tRNA + (6S)-5,6,7,8-tetrahydrofolate + NADP(+)
- TrmJ, tRNA-C32,U32 (ribose-2'-O)-methylase TrmJ or a related methyltransferase (COG0565; EC 2.1.1.200): KTC28_RS15100 (WP_216707959.1, 248 aa)
  (1) cytidine(32) in tRNA + S-adenosyl-L-methionine = 2'-O-methylcytidine(32) in tRNA + S-adenosyl-L-homocysteine + H(+). (2) uridine(32) in tRNA + S-adenosyl-L-methionine = 2'-O-methyluridine(32) in tRNA + S-adenosyl-L-homocysteine + H(+)
- Dcm, tRNA-C38 C5-methylase DNMT2/TRDMT1 (COG0270; EC 2.1.1.204): KTC28_RS04985 (WP_216709991.1, 616 aa), KTC28_RS17520 (WP_216709203.1, 339 aa)
  cytidine(38) in tRNA + S-adenosyl-L-methionine = 5-methylcytidine(38) in tRNA + S-adenosyl-L-homocysteine + H(+)
- CmoB, tRNA-U34 carboxymethyltransferase CmoB (COG0500; EC 2.5.1.-): KTC28_RS19630 (WP_216710463.1, 243 aa)
- CmoM, tRNA-U34 5-carboxymethoxyuridine methylase CmoM (COG2227; EC:2.1.1.-): KTC28_RS07565 (WP_216708338.1, 249 aa), KTC28_RS16935 (WP_216709305.1, 239 aa)
- TapT, tRNA-U47 aminocarboxypropyltransferase TapT (COG1187; EC:2.5.1.25): KTC28_RS15540 (WP_255602079.1, 354 aa), KTC28_RS16510 (WP_216709921.1, 177 aa)
  a uridine in tRNA + S-adenosyl-L-methionine = a 3-[(3S)-3-amino-3-carboxypropyl]uridine in tRNA + S-methyl-5'-thioadenosine + H(+)
- TrmN6, tRNA1(Val) A37 N6-methylase TrmN6 (COG4123; EC 2.1.1.223): KTC28_RS22465 (WP_304610493.1, 453 aa)
  adenosine(37) in tRNA1(Val) + S-adenosyl-L-methionine = N(6)-methyladenosine(37) in tRNA1(Val) + S-adenosyl-L-homocysteine + H(+)
- TrmO, tRNA (Thr-GGU) A37 N6-methylase (COG1720; EC 2.1.1.-): KTC28_RS00060 (WP_216709042.1, 153 aa)
- TruA, tRNA-U38,U39,U40 pseudouridine synthase TruA (COG0101; EC 5.4.99.12): KTC28_RS17655 (WP_216709176.1, 256 aa)
  uridine(38/39/40) in tRNA = pseudouridine(38/39/40) in tRNA
- TruB, tRNA-U55 pseudouridine synthase TruB (COG0130; EC 5.4.99.25): KTC28_RS08095 (WP_216708865.1, 305 aa)
  uridine(55) in tRNA = pseudouridine(55) in tRNA
Not found in this genome: MiaE (COG4445), TcdA (COG1179), Bud32 (COG3642), Pcc1 (COG2892), MnmC (COG4121), QueD (COG0720), CCA1 (COG1746), Cgi121 (COG1617), Gcd14 (COG2519), Pus10 (COG1258), SEN2 (COG1676), SelU (COG2603), Tan1 (COG1818), Thg1 (COG4021), TiaS (COG1571), TmcA (COG1444), TmcAL (COG1323), Trl1 (COG5324), Trm5 (COG2520), TrmK (COG2384), TrmL (COG0219), TrmR (COG4122), TrmY (COG1901), Trm1 (COG1867), Trm10 (COG2419), Trm14 (COG0116), TruD (COG0585), Tyw1 (COG0731), Tyw3 (COG1590),  (COG2117)
